Malonyl-CoA biosynthesis in Acanthamoeba castellanii str. Neff

Class: Lipid metabolism. Proteins placed by automatic annotation (unreviewed entries).

Sub-pathway: malonyl-CoA from acetyl-CoA
Step 1 of 1: biotin carboxylase (EC 6.3.4.14); acetyl-CoA carboxylase (EC 6.4.1.2). Genes: ACA1_070830 (L8HD42)
  N(6)-biotinyl-L-lysyl-[protein] + hydrogencarbonate + ATP = N(6)-carboxybiotinyl-L-lysyl-[protein] + ADP + phosphate + H(+) [RHEA:13501]
  hydrogencarbonate + acetyl-CoA + ATP = malonyl-CoA + ADP + phosphate + H(+) [RHEA:11308]
